Pitalicum (Penicillium-GEMs): Fructose and mannose metabolism
Organism: Penicillium italicum
3 reactions and 4 genes.
The model file names no subsystems; reactions are grouped by the subsystem or pathway that their identifiers have in BiGG, VMH, KEGG or MetaCyc, so a group may be only a fragment of its pathway.

reaction | equation | compartment | EC | gene rule | PMID
no name MANNPGUANYLTRANGDP-RXN | H+ + alpha-D-mannose 1-phosphate + GDP <-> phosphate + GDP-alpha-D-mannose | CCO-CYTOSOL | - | KGO78487.1 | -
no name _3.1.3.54-RXN | H2O + beta-D-fructose 2,6-bisphosphate -> beta-D-fructose-2-phosphate + phosphate | CCO-CYTOSOL | - | KGO71895.1 | -
no name MANNITOL-2-DEHYDROGENASE-NADP+-RXN | NADP+ + D-mannitol <-> keto-D-fructose + NADPH + H+ | CCO-CYTOSOL | - | KGO73402.1 or KGO76003.1 | -